inosine-5'-phosphate biosynthesis I in Ectocarpus fasciculatus
Subsystem of 16bestgem Ectocarpus fasciculatus MALE, a genome-scale metabolic model of Ectocarpus fasciculatus. It holds 4 reactions and 6 genes.

1. IMP 1,2-hydrolase (decyclizing) (IMPCYCLOHYDROLASE-RXN)
   IMP + H2O ⇌ 5-formamido-1-(5-phospho-D-ribosyl)-imidazole-4-carboxamide  (cytosol)
   Genes: E_fasciculatus_M_contig93_18764_1

2. 10-Formyltetrahydrofolate:5'-phosphoribosyl-5-amino-4- (AICARTRANSFORM-RXN)
   5-amino-1-(5-phospho-D-ribosyl)imidazole-4-carboxamide + an N10-formyltetrahydrofolate ⇌ a tetrahydrofolate + 5-formamido-1-(5-phospho-D-ribosyl)-imidazole-4-carboxamide  (cytosol)
   Genes: E_fasciculatus_M_contig93_18764_1

3. 1-(5-Phosphoribosyl)-5-amino-4-carboxyimidazole:L-aspartate ligase (SAICARSYN-RXN)
   ATP + 5-amino-1-(5-phospho-D-ribosyl)imidazole-4-carboxylate + L-aspartate → H+ + ADP + phosphate + 5'-phosphoribosyl-4-(N-succinocarboxamide)-5-aminoimidazole  (cytosol)
   Genes: (E_fasciculatus_M_contig42_12847_1) or (E_fasciculatus_M_contig227_7603_1)

4. 1-(5'-Phosphoribosyl)-5-amino-4-(N-succinocarboxamide)-imidazole (AICARSYN-RXN)
   5'-phosphoribosyl-4-(N-succinocarboxamide)-5-aminoimidazole → fumarate + 5-amino-1-(5-phospho-D-ribosyl)imidazole-4-carboxamide  (cytosol)
   Genes: (E_fasciculatus_M_contig339_11039_1) or (E_fasciculatus_M_contig3_9929_1) or (E_fasciculatus_M_contig3_9928_1)

Genes: E_fasciculatus_M_contig339_11039_1, E_fasciculatus_M_contig3_9929_1, E_fasciculatus_M_contig3_9928_1, E_fasciculatus_M_contig93_18764_1, E_fasciculatus_M_contig42_12847_1, E_fasciculatus_M_contig227_7603_1